Lipoprotein biosynthesis (signal peptide cleavage) in Aminipila terrae

Class: Protein modification. Proteins placed by automatic annotation (unreviewed entries).

Other members. Genes: lspA (Ami3637_13245, A0A6P1MHJ3)
